TRNA-queuosine biosynthesis in Vreelandella glaciei

Class: tRNA modification. Proteins placed by automatic annotation (unreviewed entries).

Member: preQ1 synthase (EC 1.7.1.13). Genes: queF (HZS80_04640, A0A7Z0RXB9)
  7-aminomethyl-7-carbaguanine + 2 NADP(+) = 7-cyano-7-carbaguanine + 2 NADPH + 3 H(+) [RHEA:13409]
Member: tRNA-guanosine(34) preQ1 transglycosylase (EC 2.4.2.29). Genes: tgt (HZS80_18260, A0A7Z0LW04)
  7-aminomethyl-7-carbaguanine + guanosine(34) in tRNA = 7-aminomethyl-7-carbaguanosine(34) in tRNA + guanine [RHEA:24104]
Member: S-adenosylmethionine:tRNA ribosyltransferase-isomerase (EC 2.4.99.17). Genes: queA (HZS80_18255, A0A7Z0LVT1)
  7-aminomethyl-7-carbaguanosine(34) in tRNA + S-adenosyl-L-methionine = epoxyqueuosine(34) in tRNA + adenine + L-methionine + 2 H(+) [RHEA:32155]
Member: epoxyqueuosine reductase (EC 1.17.99.6). Genes: queG (HZS80_00255, A0A7Z0LPG2)
  epoxyqueuosine(34) in tRNA + AH2 = queuosine(34) in tRNA + A + H2O [RHEA:32159]
